Pathway: Fatty acid biosynthesis - Nitrosopumilus cobalaminigenes
KEGG pathway ncl00061
Organism: Nitrosopumilus cobalaminigenes (Prokaryotes > Archaea > Nitrososphaerota > Nitrosopumilus)
Derived from the reference map by orthology, which does not show that the pathway is active here.
Class: Metabolism > Lipid metabolism

## Reactions
* Acetoacetyl-[acp] <=> (3R)-3-Hydroxybutanoyl-[acyl-carrier protein]. (3R)-3-Hydroxybutanoyl-[acyl-carrier protein] + NADP+ <=> Acetoacetyl-[acp] + NADPH + H+ (R04533, EC 1.1.1.100). Catalysed by 3-oxoacyl-[acyl-carrier protein] reductase: C5F47_00830.
* 3-Oxohexanoyl-[acp] <=> (3R)-3-Hydroxyhexanoyl-[acyl-carrier protein]. (3R)-3-Hydroxyhexanoyl-[acyl-carrier protein] + NADP+ <=> 3-Oxohexanoyl-[acp] + NADPH + H+ (R04953, EC 1.1.1.100). Catalysed by 3-oxoacyl-[acyl-carrier protein] reductase: C5F47_00830.
* 3-Oxooctanoyl-[acp] <=> (3R)-3-Hydroxyoctanoyl-[acyl-carrier protein]. (3R)-3-Hydroxyoctanoyl-[acyl-carrier protein] + NADP+ <=> 3-Oxooctanoyl-[acp] + NADPH + H+ (R04536, EC 1.1.1.100). Catalysed by 3-oxoacyl-[acyl-carrier protein] reductase: C5F47_00830.
* 3-Oxodecanoyl-[acp] <=> (3R)-3-Hydroxydecanoyl-[acyl-carrier protein]. (3R)-3-Hydroxydecanoyl-[acyl-carrier protein] + NADP+ <=> 3-Oxodecanoyl-[acp] + NADPH (R04534, EC 1.1.1.100). Catalysed by 3-oxoacyl-[acyl-carrier protein] reductase: C5F47_00830.
* 3-Oxododecanoyl-[acp] <=> (3R)-3-Hydroxydodecanoyl-[acyl-carrier protein]. (3R)-3-Hydroxydodecanoyl-[acyl-carrier protein] + NADP+ <=> 3-Oxododecanoyl-[acp] + NADPH + H+ (R04964, EC 1.1.1.100). Catalysed by 3-oxoacyl-[acyl-carrier protein] reductase: C5F47_00830.
* 3-Oxotetradecanoyl-[acp] <=> (3R)-3-Hydroxytetradecanoyl-[acyl-carrier protein]. (3R)-3-Hydroxytetradecanoyl-[acyl-carrier protein] + NADP+ <=> 3-Oxotetradecanoyl-[acp] + NADPH + H+ (R04566, EC 1.1.1.100). Catalysed by 3-oxoacyl-[acyl-carrier protein] reductase: C5F47_00830.
* 3-Oxohexadecanoyl-[acp] <=> (3R)-3-Hydroxypalmitoyl-[acyl-carrier protein]. (3R)-3-Hydroxypalmitoyl-[acyl-carrier protein] + NADP+ <=> 3-Oxohexadecanoyl-[acp] + NADPH + H+ (R04543, EC 1.1.1.100). Catalysed by 3-oxoacyl-[acyl-carrier protein] reductase: C5F47_00830.
* 3-Oxoacyl-[acyl-carrier protein] <=> (3R)-3-Hydroxyacyl-[acyl-carrier protein]. (3R)-3-Hydroxyacyl-[acyl-carrier protein] + NADP+ <=> 3-Oxoacyl-[acyl-carrier protein] + NADPH + H+ (R02767, EC 1.1.1.100). Catalysed by 3-oxoacyl-[acyl-carrier protein] reductase: C5F47_00830.
* 3-Oxostearoyl-[acp] <=> (3R)-3-Hydroxyoctadecanoyl-[acyl-carrier protein]. 3-Oxostearoyl-[acp] + NADPH + H+ <=> (3R)-3-Hydroxyoctadecanoyl-[acyl-carrier protein] + NADP+ (R07763, EC 1.1.1.100). Catalysed by 3-oxoacyl-[acyl-carrier protein] reductase: C5F47_00830.
